# Aminobenzoate degradation - Microbacterium lemovicicum
KEGG pathway mlv00627
Organism: Microbacterium lemovicicum (Prokaryotes > Bacteria > Actinomycetota > Microbacterium)
Derived from the reference map by orthology, which does not show that the pathway is active here.
Class: Metabolism > Xenobiotics biodegradation and metabolism

## Reactions
Anthraniloyl-CoA => 2-Amino-5-oxocyclohex-1-enecarbonyl-CoA. Anthraniloyl-CoA + Oxygen + 2 NADH + 2 H+ <=> 2-Amino-5-oxocyclohex-1-enecarbonyl-CoA + H2O + 2 NAD+ (R03998, EC 1.14.13.40). Catalysed by anthraniloyl-CoA monooxygenase: sdgC (CVS47_00321).
Anthraniloyl-CoA => 2-Amino-5-oxocyclohex-1-enecarbonyl-CoA. Anthraniloyl-CoA + Oxygen + 2 NADPH + 2 H+ <=> 2-Amino-5-oxocyclohex-1-enecarbonyl-CoA + H2O + 2 NADP+ (R03999, EC 1.14.13.40). Catalysed by anthraniloyl-CoA monooxygenase: sdgC.
Benzoyl phosphate => Benzoate. Benzoyl phosphate + H2O <=> Benzoate + Orthophosphate (R01421, EC 3.6.1.7). Catalysed by acylphosphatase: acyP (CVS47_02439).
Vanillate => 3,4-Dihydroxybenzoate. Vanillate + Tetrahydrofolate <=> 3,4-Dihydroxybenzoate + 5-Methyltetrahydrofolate (R10136, EC 2.1.1.341). Catalysed by vanillate/3-O-methylgallate O-demethylase: dmdA (CVS47_03107), gcvT_3 (CVS47_03109), gcvT_4 (CVS47_03110), gcvT_5 (CVS47_03141).
4-Hydroxybenzaldehyde => 4-Hydroxybenzoate. 4-Hydroxybenzaldehyde + NAD+ + H2O <=> 4-Hydroxybenzoate + NADH + H+ (R01293, EC 1.2.1.28). Catalysed by benzaldehyde dehydrogenase (NAD): xylC (CVS47_03129).
Links Ferulate and Feruloyl-CoA. Ferulate + CoA + ATP <=> Feruloyl-CoA + Products of ATP breakdown (R05744, EC 6.2.1.34). Catalysed by trans-feruloyl-CoA synthase: CVS47_03097.
Benzaldehyde => Benzoate. Benzaldehyde + NAD+ + H2O <=> Benzoate + NADH + H+ (R01419, EC 1.2.1.28). Catalysed by benzaldehyde dehydrogenase (NAD): xylC.
Phenol => Catechol. Phenol + Oxygen + NADPH + H+ <=> Catechol + NADP+ + H2O (R00815, EC 1.14.13.7). Catalysed by phenol 2-monooxygenase (NADPH): mobA_1 (CVS47_00667).
Crotonoyl-CoA => (S)-3-Hydroxybutanoyl-CoA. (S)-3-Hydroxybutanoyl-CoA <=> Crotonoyl-CoA + H2O (R03026, EC 4.2.1.17). Catalysed by enoyl-CoA hydratase: echA8_2 (CVS47_03010).
Benzamide => Benzoate. Benzamide + H2O <=> Benzoate + Ammonia (R05590, EC 3.5.1.4). Catalysed by amidase: gatA_2 (CVS47_02391), gatA_3 (CVS47_02411), mdlY (CVS47_02794).
3-O-Methylgallate => Gallate. 3-O-Methylgallate + Tetrahydrofolate <=> Gallate + 5-Methyltetrahydrofolate (R09271, EC 2.1.1.341). Catalysed by vanillate/3-O-methylgallate O-demethylase: dmdA, gcvT_3, gcvT_4, gcvT_5.
5-Carboxyvanillic acid => Vanillate. 5-Carboxyvanillic acid <=> Vanillate + CO2 (R09278). Catalysed by 5-carboxyvanillate decarboxylase: CVS47_00282.
